Transferases: transferring one-carbon groups (EC 2.1) in the metabolic network rhea_NEIG1 of Neisseria gonorrhoeae (strain ATCC 700825 / FA 1090)

- ornithine carbamoyltransferase: carbamoyl phosphate + L-ornithine <=> H(+) + L-citrulline + phosphate [generic compartment 1]. Genes: NGO1232. EC 2.1.3.3
- 5-methyltetrahydropteroyltriglutamate--homocysteine S-methyltransferase: tetrahydropteroyltri-L-glutamate + L-methionine <=> L-homocysteine + 5-methyltetrahydropteroyltri-L-glutamate [generic compartment 1]. Genes: NGO0928. EC 2.1.1.14
- 16S rRNA (adenine(1518)-N(6)/adenine(1519)-N(6))-dimethyltransferase: adenosine(1518)/adenosine(1519) in 16S rRNA + 4 S-adenosyl-L-methionine <=> N(6)-dimethyladenosine(1518)/N(6)-dimethyladenosine(1519) in 16S rRNA + 4 S-adenosyl-L-homocysteine [generic compartment 1]. Genes: NGO0272. EC 2.1.1.182
- methionyl-tRNA formyltransferase: N-formyl-L-methionyl-tRNA(fMet) + (6S)-5,6,7,8-tetrahydrofolate <=> L-methionyl-tRNA(fMet) + (6R)-10-formyltetrahydrofolate [generic compartment 1]. Genes: NGO1870. EC 2.1.2.9
- 2-methoxy-6-polyprenyl-1,4-benzoquinol methylase: a 2-methoxy-6-(all-trans-polyprenyl)benzene-1,4-diol + S-adenosyl-L-methionine <=> a 5-methoxy-2-methyl-3-(all-trans-polyprenyl)benzene-1,4-diol + S-adenosyl-L-homocysteine [generic compartment 1]. Genes: NGO0321. EC 2.1.1.201
- tRNA (guanine(37)-N(1))-methyltransferase: guanosine(37) in tRNA + S-adenosyl-L-methionine <=> N(1)-methylguanosine(37) in tRNA + S-adenosyl-L-homocysteine [generic compartment 1]. Genes: NGO0172. EC 2.1.1.228
- demethylmenaquinone methyltransferase: a menaquinol + S-adenosyl-L-homocysteine <=> a 2-demethylmenaquinol + S-adenosyl-L-methionine [generic compartment 1]. Genes: NGO0321. EC 2.1.1.163
- tRNA (guanine(46)-N(7))-methyltransferase: N(7)-methylguanosine(46) in tRNA + S-adenosyl-L-homocysteine <=> guanosine(46) in tRNA + S-adenosyl-L-methionine [generic compartment 1]. Genes: NGO0575. EC 2.1.1.33
- tRNA (uracil(54)-C(5))-methyltransferase: 5-methyluridine(54) in tRNA + S-adenosyl-L-homocysteine <=> uridine(54) in tRNA + S-adenosyl-L-methionine [generic compartment 1]. Genes: NGO1330. EC 2.1.1.35
- 23S rRNA (uridine(2552)-2'-O)-methyltransferase: uridine(2552) in 23S rRNA + S-adenosyl-L-methionine <=> 2'-O-methyluridine(2552) in 23S rRNA + S-adenosyl-L-homocysteine [generic compartment 1]. Genes: NGO0383. EC 2.1.1.166
- 16S rRNA (guanine(527)-N(7))-methyltransferase: guanosine(527) in 16S rRNA + S-adenosyl-L-methionine <=> N(7)-methylguanosine(527) in 16S rRNA + S-adenosyl-L-homocysteine [generic compartment 1]. Genes: NGO1791. EC 2.1.1.170
- 23S rRNA (pseudouridine(1915)-N(3))-methyltransferase: pseudouridine(1915) in 23S rRNA + S-adenosyl-L-methionine <=> N(3)-methylpseudouridine(1915) in 23S rRNA + S-adenosyl-L-homocysteine [generic compartment 1]. Genes: NGO2082. EC 2.1.1.177
- peptide chain release factor N(5)-glutamine methyltransferase: L-glutaminyl-[peptide chain release factor] + S-adenosyl-L-methionine <=> N(5)-methyl-L-glutaminyl-[peptide chain release factor] + S-adenosyl-L-homocysteine [generic compartment 1]. Genes: NGO2015. EC 2.1.1.297
- 23S rRNA (adenine(2503)-C(2))-methyltransferase: 2 oxidized [2Fe-2S]-[ferredoxin] + 2-methyladenosine(2503) in 23S rRNA + S-adenosyl-L-homocysteine + 5'-deoxyadenosine + L-methionine <=> 2 reduced [2Fe-2S]-[ferredoxin] + adenosine(2503) in 23S rRNA + 2 S-adenosyl-L-methionine [generic compartment 1]. Genes: NGO0596. EC 2.1.1.192
- 16S rRNA (cytosine(1402)-N(4))-methyltransferase: cytidine(1402) in 16S rRNA + S-adenosyl-L-methionine <=> N(4)-methylcytidine(1402) in 16S rRNA + S-adenosyl-L-homocysteine [generic compartment 1]. Genes: NGO1544. EC 2.1.1.199
- 16S rRNA (guanine(1516)-N(2))-methyltransferase: guanosine(1516) in 16S rRNA + S-adenosyl-L-methionine <=> N(2)-methylguanosine(1516) in 16S rRNA + S-adenosyl-L-homocysteine [generic compartment 1]. Genes: NGO1261. EC 2.1.1.242
- 23S rRNA (adenine(2503)-C(2))-methyltransferase: 2 oxidized [2Fe-2S]-[ferredoxin] + 2-methyladenosine(37) in tRNA + S-adenosyl-L-homocysteine + 5'-deoxyadenosine + L-methionine <=> 2 reduced [2Fe-2S]-[ferredoxin] + adenosine(37) in tRNA + 2 S-adenosyl-L-methionine [generic compartment 1]. Genes: NGO0596. EC 2.1.1.192
- ribosomal protein uL3 N(5)-glutamine methyltransferase: L-glutaminyl-[ribosomal protein uL3] + S-adenosyl-L-methionine <=> N(5)-methyl-L-glutaminyl-[ribosomal protein uL3] + S-adenosyl-L-homocysteine [generic compartment 1]. Genes: NGO1300. EC 2.1.1.298
- acetyl-CoA carboxytransferase: N(6)-biotinyl-L-lysyl-[protein] + malonyl-CoA <=> N(6)-carboxybiotinyl-L-lysyl-[protein] + acetyl-CoA [generic compartment 1]. Genes: NGO0821. EC 2.1.3.15
- glycine hydroxymethyltransferase: (6S)-5,6,7,8-tetrahydrofolate + L-serine <=> (6R)-5,10-methylene-5,6,7,8-tetrahydrofolate + glycine + H2O [generic compartment 1]. Genes: NGO0866. EC 2.1.2.1
- 3-methyl-2-oxobutanoate hydroxymethyltransferase: (6S)-5,6,7,8-tetrahydrofolate + 2-dehydropantoate <=> (6R)-5,10-methylene-5,6,7,8-tetrahydrofolate + 3-methyl-2-oxobutanoate + H2O [generic compartment 1]. Genes: NGO0436. EC 2.1.2.11
- thymidylate synthase: (6R)-5,10-methylene-5,6,7,8-tetrahydrofolate + dUMP <=> dTMP + 7,8-dihydrofolate [generic compartment 1]. Genes: NGO1357. EC 2.1.1.45
- phosphoribosylaminoimidazolecarboxamide formyltransferase: 5-amino-1-(5-phospho-beta-D-ribosyl)imidazole-4-carboxamide + (6R)-10-formyltetrahydrofolate <=> (6S)-5,6,7,8-tetrahydrofolate + 5-formamido-1-(5-phospho-D-ribosyl)imidazole-4-carboxamide [generic compartment 1]. Genes: NGO1466. EC 2.1.2.3
- aspartate carbamoyltransferase: L-aspartate + carbamoyl phosphate <=> N-carbamoyl-L-aspartate + H(+) + phosphate [generic compartment 1]. Genes: NGO1877. EC 2.1.3.2
